EMBL GEMs Myroides phaeus DSM 23313: Threonine and Lysine Metabolism
Organism: Myroides phaeus DSM 23313
12 reactions and 16 genes.
The model file names no subsystems; reactions are grouped by the subsystem or pathway that their identifiers have in BiGG, VMH, KEGG or MetaCyc, so a group may be only a fragment of its pathway.

1. Aspartate kinase (ASPK), EC 2.7.2.4
   L-Aspartate + ATP ⇌ 4-Phospho-L-aspartate + ADP  (cytosol)
   Genes: WP_090407724.1 or WP_090408180.1 or WP_090410359.1

2. Aspartate-semialdehyde dehydrogenase (ASAD), EC 1.2.1.11
   L-Aspartate 4-semialdehyde + NADP+ + Phosphate ⇌ 4-Phospho-L-aspartate + H+ + NADPH  (cytosol)
   Genes: WP_090407813.1

3. L-allo-threonine dehydrogenase (ATHRDHr), EC 1.1.1.381
   L-Allo-threonine + NADP+ ⇌ L-2-Amino-3-oxobutanoate + H+ + NADPH  (cytosol)
   Genes: WP_090405765.1 or WP_090408526.1

4. Homoserine dehydrogenase (NADPH) (HSDy), EC 1.1.1.3
   L-Homoserine + NADP+ ⇌ L-Aspartate 4-semialdehyde + H+ + NADPH  (cytosol)
   Genes: WP_090407724.1 or WP_090408180.1

5. Dihydrodipicolinate synthase (DHDPS)
   L-Aspartate 4-semialdehyde + Pyruvate → 2,3-Dihydrodipicolinate + H+ + 2 H2O  (cytosol)
   Genes: WP_090410116.1

6. Dihydrodipicolinate reductase (NADPH) (DHDPRy), EC 1.3.1.26
   2,3-Dihydrodipicolinate + H+ + NADPH → NADP+ + 2,3,4,5-Tetrahydrodipicolinate  (cytosol)
   Genes: WP_090409142.1

7. Tetrahydrodipicolinate succinylase (THDPS), EC 2.3.1.117
   H2O + Succinyl-CoA + 2,3,4,5-Tetrahydrodipicolinate → CoA + N-Succinyl-2-L-amino-6-oxoheptanedioate  (cytosol)
   Genes: WP_090406150.1 or WP_090410261.1

8. Succinyldiaminopimelate transaminase (SDPTA), EC 2.6.1.17
   2-Oxoglutarate + N-Succinyl-LL-2,6-diaminoheptanedioate ⇌ L-Glutamate + N-Succinyl-2-L-amino-6-oxoheptanedioate  (cytosol)

9. Succinyl-diaminopimelate desuccinylase (SDPDS), EC 3.5.1.18
   H2O + N-Succinyl-LL-2,6-diaminoheptanedioate → LL-2,6-Diaminoheptanedioate + Succinate  (cytosol)
   Genes: WP_090404738.1 or WP_090406705.1

10. Diaminopimelate epimerase (DAPE), EC 5.1.1.7
   LL-2,6-Diaminoheptanedioate ⇌ Meso-2,6-Diaminoheptanedioate  (cytosol)
   Genes: WP_090407210.1

11. Diaminopimelate decarboxylase (DAPDC), EC 4.1.1.20
   Meso-2,6-Diaminoheptanedioate + H+ → CO2 + L-Lysine  (cytosol)
   Genes: WP_090406606.1 or WP_090410358.1

12. Threonine synthase (THRS), EC 4.2.3.1
   H2O + O-Phospho-L-homoserine → Phosphate + L-Threonine  (cytosol)
   Genes: WP_090408187.1